MapMan bin: DNA damage response > nucleotide excision repair (NER) > transcription-coupled nucleotide excision repair (TC-NER) > DNA repair factor (UVSSA)
Species: Manihot esculenta
Database: MapMan bin assignment (MapMan store resource 540)
Identifier: 14.6.2.4
Parent bin: DNA damage response > nucleotide excision repair (NER) > transcription-coupled nucleotide excision repair (TC-NER)

Genes assigned to this bin (2):
- LOC110630297 (UV-stimulated scaffold protein A homolog)
- manes.s084900
